Pentose phosphate pathway in Acholeplasma hippikon

Class: Carbohydrate degradation. Proteins placed by automatic annotation (unreviewed entries).

Other members. Genes: zwf (NCTC10172_00035, A0A449BHW1)
